p53 signaling pathway - Monodelphis domestica (gray short-tailed opossum)
KEGG pathway mdo04115
Organism: Monodelphis domestica (gray short-tailed opossum) (Eukaryotes > Animals > Mammals > Didelphimorphia)
The steps and any description are KEGG's general ones. This genome's genes are matched to them by orthology.
Class: Cellular Processes > Cell growth and death

p53 activation is induced by a number of stress signals, including DNA damage, oxidative stress and activated oncogenes. The p53 protein is employed as a transcriptional activator of p53-regulated genes. This results in three major outputs; cell cycle arrest, cellular senescence or apoptosis. Other p53-regulated gene functions communicate with adjacent cells, repair the damaged DNA or set up positive and negative feedback loops that enhance or attenuate the functions of the p53 protein and integrate these stress responses with other signal transduction pathways.

Interactions and regulation (reference wiring, genes placed by orthology):
* ATM activates CHEK2 and TP53 by phosphorylation.
* CHEK2 activates TP53 by phosphorylation.
* TP53 activates MDM2/103092862 [MDM2].
* TP53 induces expression of CDKN1A, SFN, RPRM, GADD45G/GADD45B/GADD45A, GTSE1, PIDD1, TNFRSF10A, BAX, TP53I3/EI24, SHISA5, PERP, ZMAT3, SIAH1, IGFBP3, SERPINE1, ADGRB1, CD82, THBS1, SERPINB5, DDB2/100021792 [DDB2], RRM2B/RRM2, SESN3/SESN1/SESN2, PTEN, TSC2, STEAP3, MDM2/103092862 [MDM2], COP1, RCHY1, CCNG1/CCNG2, PPM1D, TP73, SIVA1 and AIFM2.
* SFN inhibits the complex of CDK1 + CCNB1/CCNB2.
* CDKN1A inhibits the complex of CDK6 + CCND1/CCND2/CCND3 and CCNE1/CCNE2/100030421 [CCNE].
* GADD45G/GADD45B/GADD45A inhibits the complex of CDK1 + CCNB1/CCNB2.
* TNFRSF10A acts indirectly on CASP18/CASP8.
* CASP18/CASP8 activates CASP3/654275 [CASP3].
* SIVA1 inhibits BCL2L1 and BCL2.
* BCL2 inhibits BAX.
* BCL2L1 inhibits BAX.
* SIAH1 acts indirectly on CYCS/100026811 [CYC].
* CYCS/100026811 [CYC] activates CASP9.
* CASP9 activates CASP3/654275 [CASP3].
* IGFBP3 inhibits IGF1.
* ATR activates CHEK1 and TP53 by phosphorylation.
* CHEK1 activates TP53 by phosphorylation.
* CDKN2A inhibits MDM2/103092862 [MDM2].
* BBC3 induces expression of TP53.
* BID acts indirectly on CYCS/100026811 [CYC].
* APAF1 activates CASP9.
* MDM4 activates MDM2/103092862 [MDM2].
* MDM4 inhibits TP53.
* PPP1R13L inhibits TP53.

Genes:
* PPM1D (100009911): protein phosphatase, Mg2+/Mn2+ dependent 1D [K10147; EC 3.1.3.16]
* CCNG2 (100010123): cyclin G2 [K10146]
* GADD45G (100010225): growth arrest and DNA damage inducible gamma [K04402]
* ZMAT3 (100010364): zinc finger matrin-type 3 [K10137]
* CYCS (100010620): cytochrome c [K08738]
* BCL2L1 (100010654): BCL2 like 1 [K04570]
* PPP1R13L (100010943): protein phosphatase 1 regulatory subunit 13 like [K27356]
* CD82 (100011022): CD82 molecule [K06509]
* TSC2 (100011431): tuberous sclerosis 2 [K07207]
* SFN (100012611): stratifin [K06644]
* PTEN (100013036): phosphatase and tensin homolog [K01110; EC 3.1.3.16, 3.1.3.48, 3.1.3.67]
* APAF1 (100013051): apoptotic peptidase activating factor 1 [K02084]
* CCND1 (100013257): cyclin D1 [K04503]
* SESN3 (100013406): sestrin 3 [K10141]
* STEAP3 (100013693): STEAP3 metalloreductase [K10142; EC 1.16.1.-]
* RPRM (100014382): reprimo, TP53 dependent G2 arrest mediator candidate [K10128]
* CCNE1 (100014623): cyclin E1 [K06626]
* GADD45B (100014651): growth arrest and DNA damage inducible beta [K04402]
* EI24 (100016097): EI24, autophagy associated transmembrane protein [K10134]
* DDB2 (100016157): damage specific DNA binding protein 2 [K10140]
* CHEK1 (100016170): checkpoint kinase 1 [K02216; EC 2.7.11.1]
* CCND2 (100016259): cyclin D2 [K10151]
* SIAH1 (100016498): siah E3 ubiquitin protein ligase 1 [K04506; EC 2.3.2.27]
* BCL2 (100016570): BCL2, apoptosis regulator [K02161]
* SERPINB5 (100016675): serpin family B member 5 [K10139]
* GADD45A (100016952): growth arrest and DNA damage inducible alpha [K04402]
* CASP18 (100017025): caspase-18 [K04398; EC 3.4.22.61]
* MDM4 (100017700): MDM4, p53 regulator [K10127]
* SERPINE1 (100017921): serpin family E member 1 [K03982]
* CDK1 (100019039): cyclin dependent kinase 1 [K02087; EC 2.7.11.22, 2.7.11.23]
* CCNB1 (100019387): cyclin B1 [K05868]
* ATR (100019691): ATR serine/threonine kinase [K06640; EC 2.7.11.1]
* CCNB2 (100019727): cyclin B2 [K21770]
* SIVA1 (100020011): SIVA1 apoptosis inducing factor [K22744]
* GORAB (100020013): golgin, RAB6 interacting [K19748]
* SESN2 (100020472): sestrin 2 [K20394]
* BBC3 (100020711): BCL2 binding component 3 [K10132]
* IGF1 (100021295): insulin like growth factor 1 [K05459]
* MDM2 (100021398): MDM2 proto-oncogene [K06643; EC 2.3.2.27]
* COP1 (100021432): ring finger and WD repeat domain 2 [K10143; EC 2.3.2.27]
* CDK6 (100021675): cyclin dependent kinase 6 [K02091; EC 2.7.11.22]
* SESN1 (100021765): sestrin 1 [K10141]
* 100021792: DNA damage-binding protein 2-like [K10140]
* BID (100021895): BH3 interacting domain death agonist [K04726]
* CCNE2 (100022654): cyclin E2 [K06626]
* AIFM2 (100022986): apoptosis inducing factor, mitochondria associated 2 [K22745]
* SHISA5 (100023500): shisa family member 5 [K10135]
* RCHY1 (100024151): ring finger and CHY zinc finger domain containing 1 [K10144; EC 2.3.2.27]
* PERP (100025866): PERP, TP53 apoptosis effector [K10136]
* ATM (100026797): ATM serine/threonine kinase [K04728; EC 2.7.11.1]
* 100026811: cytochrome c, testis-specific-like [K08738]
* CASP9 (100027338): caspase 9 [K04399; EC 3.4.22.62]
* CCND3 (100027538): cyclin D3 [K10152]
* CDKN1A (100029103): cyclin dependent kinase inhibitor 1A [K06625]
* BAX (100030412): BCL2 associated X, apoptosis regulator [K02159]
* 100030421: G1/S-specific cyclin-E2-like [K06626]
* CHEK2 (100030584): checkpoint kinase 2 [K06641; EC 2.7.11.1]
* CCNG1 (100030662): cyclin G1 [K10145]
* RRM2B (100030856): ribonucleotide reductase regulatory TP53 inducible subunit M2B [K10808; EC 1.17.4.1]
* TP53I3 (100030986): tumor protein p53 inducible protein 3 [K10133; EC 1.6.5.5]
* PIDD1 (100031330): p53-induced death domain protein 1 [K10130]
* THBS1 (100031767): thrombospondin 1 [K16857]
* RRM2 (100031990): ribonucleotide reductase regulatory subunit M2 [K10808; EC 1.17.4.1]
* ADGRB1 (100032824): adhesion G protein-coupled receptor B1 [K04596]
* CASP8 (100617599): caspase-8 [K04398; EC 3.4.22.61]
* IGFBP3 (100618843): insulin like growth factor binding protein 3 [K10138]
* 103092862: E3 ubiquitin-protein ligase Mdm2-like [K06643; EC 2.3.2.27]
* GTSE1 (103097631): G2 and S-phase expressed 1 [K10129]
* TNFRSF10A (103100524): tumor necrosis factor receptor superfamily member 10A [K04722]
* TP73 (103106761): tumor protein p73 [K10148]
* TP53 (497248): tumor protein p53 [K04451]
* CDKN2A (554242): cyclin-dependent kinase inhibitor 2A [K06621]
* CASP3 (654273): caspase 3 [K02187; EC 3.4.22.56]
* 654275: caspase-3-like protein 2 [K02187; EC 3.4.22.56]

Related pathways:
* Cell cycle; Apoptosis; Cellular senescence
